Murein Recycling in Mycobacterium saskatchewanense DSM 44616
Subsystem of EMBL GEMs Mycobacterium saskatchewanense DSM 44616, a genome-scale metabolic model of Mycobacterium saskatchewanense DSM 44616. It holds 4 reactions and 3 genes.
The model file names no subsystems; reactions are grouped by the subsystem or pathway that their identifiers have in BiGG, VMH, KEGG or MetaCyc, so a group may be only a fragment of its pathway.

- D-Alanyl-D-alanine + H2O → 2 D-Alanine in the cytosol. D-alanine-D-alanine dipeptidase (EC 3.4.13.22), encoded by G6N56_RS23380 or WP_085255773.1.
- H2O + Two disacharide linked murein units, pentapeptide crosslinked tetrapeptide (A2pm->D-ala) (middle of chain) → Two linked disacharide pentapeptide and tetrapeptide murein units (uncrosslinked, middle of chain) in the periplasm. Murein D,D-endopeptidase (murein5px4p) (periplasm), encoded by WP_085255259.1.
- Two linked disacharide tetrapeptide murein units (uncrosslinked, middle of chain) → 2 N-Acetyl-D-glucosamine(anhydrous)N-Acetylmuramyl-tetrapeptide in the periplasm. Murein lytic transglycosylase (murein4p4p) (periplasm), no gene assigned.
- N-Acetyl-D-glucosamine(anhydrous)N-Acetylmuramyl-tetrapeptide + H2O → L-alanine-D-glutamate-meso-2,6-diaminoheptanedioate-D-alanine + N-Acetyl-D-glucosamine(anhydrous)N-Acetylmuramic acid in the periplasm. N-Acetyl-D-glucosamine(anhydrous)N-Acetylmuramyl-tetrapeptide amidase (periplasm), no gene assigned.